# Carbon fixation pathways in prokaryotes - Candidatus Sarcina troglodytae
KEGG pathway sarj00720
Organism: Candidatus Sarcina troglodytae (Prokaryotes > Bacteria > Clostridia > Sarcina)
Derived from the reference map by orthology, which does not show that the pathway is active here.
Class: Metabolism > Energy metabolism

[Phosphate acetyltransferase-acetate kinase pathway, acetyl-CoA => acetate (module M00579, complete in this genome)]
1) Acetyl-CoA <=> Acetyl phosphate. Acetyl-CoA + Orthophosphate <=> CoA + Acetyl phosphate (R00230, EC 2.3.1.8). Catalysed by phosphate acetyltransferase: pta (HH195_06915).
2) Acetyl phosphate <=> Acetate. ATP + Acetate <=> ADP + Acetyl phosphate (R00315, EC 2.7.2.1). Catalysed by acetate kinase: HH195_06910.

[Reductive acetyl-CoA pathway (Wood-Ljungdahl pathway) (module M00377, partly present)]
1) CO2 => CO. CO + H2O + 2 Oxidized ferredoxin <=> CO2 + 2 Reduced ferredoxin + 2 H+ (R07157, EC 1.2.7.4). Catalysed by anaerobic carbon-monoxide dehydrogenase iron sulfur subunit: HH195_10475, HH195_10495; anaerobic carbon-monoxide dehydrogenase catalytic subunit: cooS (HH195_01185).
2) From the substrate of step 1: CO2 => Formate. CO2 + Hydrogen <=> Formate (R12754, EC 1.17.98.5). Catalysed by formate dehydrogenase (hydrogenase) / hydrogen-dependent carbon dioxide reductase: fdhF (HH195_05570); iron hydrogenase HydA2: HH195_05555; FeS-containing electron transfer protein: HH195_05550, HH195_05560.
3) Formate + Tetrahydrofolate => 10-Formyltetrahydrofolate. Tetrahydrofolate + Formate + ATP <=> ADP + Orthophosphate + 10-Formyltetrahydrofolate (R00943, EC 6.3.4.3). Catalysed by formate--tetrahydrofolate ligase: HH195_10040.
4) 10-Formyltetrahydrofolate => 5,10-Methenyltetrahydrofolate. 5,10-Methenyltetrahydrofolate + H2O <=> 10-Formyltetrahydrofolate + H+ (R01655, EC 3.5.4.9). Catalysed by methylenetetrahydrofolate dehydrogenase (NADP+) / methenyltetrahydrofolate cyclohydrolase: HH195_07320; methenyltetrahydrofolate cyclohydrolase: HH195_07540.
5) 5,10-Methenyltetrahydrofolate => 5,10-Methylenetetrahydrofolate. 5,10-Methylenetetrahydrofolate + NADP+ <=> 5,10-Methenyltetrahydrofolate + NADPH (R01220, EC 1.5.1.5). Catalysed by methylenetetrahydrofolate dehydrogenase (NADP+) / methenyltetrahydrofolate cyclohydrolase: HH195_07320.
6) 5,10-Methylenetetrahydrofolate => 5-Methyltetrahydrofolate. 5-Methyltetrahydrofolate + NAD+ <=> 5,10-Methylenetetrahydrofolate + NADH + H+ (R07168, EC 1.5.1.54). Catalysed by methylenetetrahydrofolate reductase (NADH): metF (HH195_06525).
7) CO + 5-Methyltetrahydrofolate => Tetrahydrofolate + Acetyl-CoA. Reaction R02289 then R08433 or R10243. No gene is listed for this step.

[Further reactions]
Acetyl-CoA => Malonyl-CoA. ATP + Acetyl-CoA + HCO3- <=> ADP + Orthophosphate + Malonyl-CoA (R00742, EC 6.4.1.2). Catalysed by acetyl-CoA carboxylase, biotin carboxylase subunit: HH195_05985; acetyl-CoA carboxylase carboxyl transferase subunit alpha: HH195_05975; acetyl-CoA carboxylase carboxyl transferase subunit beta: HH195_05980; acetyl-CoA carboxylase biotin carboxyl carrier protein: accB (HH195_05995).
Fumarate <=> (S)-Malate. (S)-Malate <=> Fumarate + H2O (R01082, EC 4.2.1.2). Catalysed by fumarate hydratase subunit alpha: HH195_01285; fumarate hydratase subunit beta: HH195_01290.
Acetoacetyl-CoA => Acetyl-CoA. 2 Acetyl-CoA <=> CoA + Acetoacetyl-CoA (R00238, EC 2.3.1.9). Catalysed by acetyl-CoA C-acetyltransferase: HH195_00265.
Acetyl-CoA => Pyruvate. 2 Reduced ferredoxin + Acetyl-CoA + CO2 + 2 H+ <=> 2 Oxidized ferredoxin + Pyruvate + CoA (R01196, EC 1.2.7.1). Catalysed by pyruvate-ferredoxin/flavodoxin oxidoreductase: nifJ (HH195_08370).
Acetyl-CoA => Pyruvate. Pyruvate + CoA + Oxidized flavodoxin <=> Acetyl-CoA + CO2 + Reduced flavodoxin (R10866, EC 1.2.8.1). Catalysed by pyruvate-ferredoxin/flavodoxin oxidoreductase: nifJ.
Pyruvate => Phosphoenolpyruvate. ATP + Pyruvate + Orthophosphate <=> AMP + Phosphoenolpyruvate + Diphosphate (R00206, EC 2.7.9.1). Catalysed by pyruvate, orthophosphate dikinase: HH195_08165.
Phosphoenolpyruvate => Oxaloacetate. Orthophosphate + Oxaloacetate <=> H2O + Phosphoenolpyruvate + CO2 (R00345, EC 4.1.1.31). Catalysed by phosphoenolpyruvate carboxylase: HH195_04320.

[Modules complete in this genome]
Phosphate acetyltransferase-acetate kinase pathway, acetyl-CoA => acetate (M00579)
